One subsystem of AGORA2 Acetivibrio ethanolgignens ACET 33324, a genome-scale metabolic model of Acetivibrio ethanolgignens ACET 33324, version 2.01: 3 reactions and 5 genes.

1. Glyoxylate Oxidase
   glyoxylate + H2O + NAD+ -> 2 H+ + NADH + oxalate(2-)  (cytosol)
   Genes: ASU35_RS15915

2. Phosphoglycolate Phosphatase, EC 3.1.3.18
   2-phosphonatoglycolate(3-) + H2O -> glycolate + phosphate  (cytosol)
   Genes: ASU35_RS06800 or ASU35_RS14620

3. L(+)-tartrate dehydratase, EC 4.2.1.32
   L-tartrate -> H2O + Oxaloacetate  (cytosol)
   Genes: ASU35_RS10330 or ASU35_RS10325

Subsystem: Glyoxylate and dicarboxylate metabolism